A KEGG organism pathway
Organism: Treponema parvum (Prokaryotes > Bacteria > Spirochaetota > Treponema)
Projected from a reference pathway through KEGG orthologs, so not all of it need apply to this organism.

## Reaction sequence 1
(1) L-Glutamate => L-Glutamyl 5-phosphate. ATP + L-Glutamate <=> ADP + L-Glutamyl 5-phosphate (R00239, EC 2.7.2.11). Catalysed by glutamate 5-kinase: proB (HRQ91_00820).
(2) L-Glutamyl 5-phosphate => L-Glutamate 5-semialdehyde. L-Glutamate 5-semialdehyde + Orthophosphate + NADP+ <=> L-Glutamyl 5-phosphate + NADPH + H+ (R03313, EC 1.2.1.41). Catalysed by glutamate-5-semialdehyde dehydrogenase: HRQ91_00825.
(3) L-Glutamate 5-semialdehyde <=> (S)-1-Pyrroline-5-carboxylate. L-Glutamate 5-semialdehyde <=> (S)-1-Pyrroline-5-carboxylate + H2O (R03314). Non-enzymatic.
(4) (S)-1-Pyrroline-5-carboxylate <=> L-Proline. L-Proline + NADP+ <=> (S)-1-Pyrroline-5-carboxylate + NADPH + H+ (R01251, EC 1.5.1.2). Catalysed by pyrroline-5-carboxylate reductase: proC (HRQ91_00815).

## Further reactions
* (S)-1-Pyrroline-5-carboxylate <=> L-Proline. L-Proline + NAD+ <=> (S)-1-Pyrroline-5-carboxylate + NADH + H+ (R01248, EC 1.5.1.2). Catalysed by pyrroline-5-carboxylate reductase: proC.
* L-Arginine => L-Ornithine. L-Arginine + H2O <=> L-Ornithine + Urea (R00551, EC 3.5.3.1). Catalysed by arginase: rocF (HRQ91_11670).
* N-Methylhydantoin <=> N-Carbamoylsarcosine. ATP + N-Methylhydantoin + 2 H2O <=> ADP + Orthophosphate + N-Carbamoylsarcosine (R03187, EC 3.5.2.14). Catalysed by N-methylhydantoinase A: HRQ91_08375.
* L-1-Pyrroline-3-hydroxy-5-carboxylate => Hydroxyproline. Hydroxyproline + NAD+ <=> L-1-Pyrroline-3-hydroxy-5-carboxylate + NADH + H+ (R03291, EC 1.5.1.2). Catalysed by pyrroline-5-carboxylate reductase: proC.
* L-1-Pyrroline-3-hydroxy-5-carboxylate => Hydroxyproline. Hydroxyproline + NADP+ <=> L-1-Pyrroline-3-hydroxy-5-carboxylate + NADPH + H+ (R03293, EC 1.5.1.2). Catalysed by pyrroline-5-carboxylate reductase: proC.
* L-erythro-4-Hydroxyglutamate => (4R)-4-Hydroxy-2-oxoglutarate. L-erythro-4-Hydroxyglutamate + 2-Oxoglutarate <=> (4R)-4-Hydroxy-2-oxoglutarate + L-Glutamate (R05052, EC 2.6.1.1). Catalysed by aspartate aminotransferase: HRQ91_06965.

The pathway described above: Arginine and proline metabolism - Treponema parvum
KEGG pathway tpav00330
Class: Metabolism > Amino acid metabolism

## Modules complete in this genome
* Proline biosynthesis, glutamate => proline (M00015)
